MapMan bin: Vesicle trafficking > endocytic trafficking > ESCRT-mediated sorting > ESCRT-III complex > associated component VPS60
Species: Panicum hallii
Database: MapMan bin assignment (PLAZA 5.0)
Identifier: 22.4.1.3.6
Parent bin: Vesicle trafficking > endocytic trafficking > ESCRT-mediated sorting > ESCRT-III complex

Genes assigned to this bin (2):
- Pahal.3G148300
- Pahal.5G439100
